Organism: Triticum turgidum
Source: MapMan bin assignment (PLAZA 5.0)

Genes assigned to this bin (2):
- TRITD6Av1G132880
- TRITD7Bv1G133800

MapMan bin: External stimuli response > pathogen > defense mechanisms > systemic acquired resistance (SAR) > regulatory protein (SNI1)
Identifier: 26.9.3.1.3
Parent bin: External stimuli response > pathogen > defense mechanisms > systemic acquired resistance (SAR)
